Organism: Luteimonas gilva. Proteins placed by automatic annotation (unreviewed entries).

Sub-pathway: L-homocysteine from S-adenosyl-L-homocysteine
Step 1 of 1: adenosylhomocysteinase (EC 3.13.2.1). Genes: ahcY (FCE95_11925, A0A4U5JQQ7)
  S-adenosyl-L-homocysteine + H2O = L-homocysteine + adenosine [RHEA:21708]

Pathway: L-homocysteine biosynthesis (amino-acid biosynthesis) in Luteimonas gilva.
